Organism: Pseudomonas syringae pv. pisi str. 1704B. Proteins placed by automatic annotation (unreviewed entries).

Sub-pathway: L-valine from pyruvate
Step 1 of 4: acetolactate synthase (EC 2.2.1.6). Genes: ilvH (PSYPI_18826, F3GB74), PSYPI_18831 (F3GB75)
  2 pyruvate + H(+) = (2S)-2-acetolactate + CO2 [RHEA:25249]
Step 2 of 4: ketol-acid reductoisomerase (NADP(+)) (EC 1.1.1.86); ketol-acid reductoisomerase [NAD(P)(+)] (EC 1.1.1.383). Genes: PSYPI_18816 (F3GB72)
  (2R)-2,3-dihydroxy-3-methylbutanoate + NADP(+) = (2S)-2-acetolactate + NADPH + H(+) [RHEA:22068]
Step 4 of 4: branched-chain-amino-acid transaminase (EC 2.6.1.42). Genes: PSYPI_08770 (F3G5Z2)
  L-leucine + 2-oxoglutarate = 4-methyl-2-oxopentanoate + L-glutamate [RHEA:18321]
  L-isoleucine + 2-oxoglutarate = (S)-3-methyl-2-oxopentanoate + L-glutamate [RHEA:24801]
  L-valine + 2-oxoglutarate = 3-methyl-2-oxobutanoate + L-glutamate [RHEA:24813]

Pathway: L-valine biosynthesis (amino-acid biosynthesis) in Pseudomonas syringae pv. pisi str. 1704B.
